Organism: Yersinia pseudotuberculosis IP 32953. Proteins placed by automatic annotation (unreviewed entries).

Sub-pathway: D-glyceraldehyde 3-phosphate and glycerone phosphate from D-glucose
Step 4 of 4: fructose-bisphosphate aldolase (EC 4.1.2.13). Genes: fbaA (YPTB3195, Q666Q2)
  beta-D-fructose 1,6-bisphosphate = D-glyceraldehyde 3-phosphate + dihydroxyacetone phosphate [RHEA:14729]

Sub-pathway: pyruvate from D-glyceraldehyde 3-phosphate
Step 5 of 5: pyruvate kinase (EC 2.7.1.40). Genes: pykF (YPTB2306, Q66A26), pykA (YPTB2047, Q66AT3)
  pyruvate + ATP = phosphoenolpyruvate + ADP + H(+) [RHEA:18157]

Pathway: glycolysis (carbohydrate degradation) in Yersinia pseudotuberculosis IP 32953.
